# Cell cycle organisation > mitosis and meiosis > sister chromatid separation > cohesin loading > SCC2-SCC4 adherin complex > adherin (SCC2)

Organism: Ceratophyllum demersum
Source: MapMan bin assignment (PLAZA 5.0)

Genes assigned to this bin (1):
- CDE04G2810

Identifier: 13.3.4.2.1.1
Parent bin: Cell cycle organisation > mitosis and meiosis > sister chromatid separation > cohesin loading > SCC2-SCC4 adherin complex
